MapMan bin: Nutrient uptake > metal homeostasis > iron > long-distance iron transport > metal chelator nicotianamine transporter (TCR)
Species: Solanum lycopersicum
Database: MapMan bin assignment (PLAZA 5.0)
Identifier: 25.4.2.5.3
Parent bin: Nutrient uptake > metal homeostasis > iron > long-distance iron transport

Genes assigned to this bin (6):
LOC101267067, LOC101246199, LOC101250386, Solyc11g007140.2, LOC101247670, LOC101248671
